A KEGG organism pathway
Organism: Methylomarinum roseum (Prokaryotes > Bacteria > other Gammaproteobacteria > Methylomarinum)
Projected from a reference pathway through KEGG orthologs, so not all of it need apply to this organism.

Reactions:
* UDP-alpha-D-galactose <=> UDP-glucose. UDP-glucose <=> UDP-alpha-D-galactose (R00291, EC 5.1.3.2). Catalysed by UDP-glucose 4-epimerase: galE (Q9L42_014640).
* alpha-D-Glucose <=> alpha-D-Glucose 6-phosphate. ATP + alpha-D-Glucose <=> ADP + alpha-D-Glucose 6-phosphate (R01786, EC 2.7.1.2). Catalysed by glucokinase: glk (Q9L42_003275).
* Sucrose => D-Glucose + D-Fructose. Sucrose + H2O <=> D-Fructose + D-Glucose (R00801, EC 3.2.1.26). Catalysed by beta-fructofuranosidase: Q9L42_013400.
* Raffinose => Melibiose. Raffinose + H2O <=> Melibiose + D-Fructose (R02410, EC 3.2.1.26). Catalysed by beta-fructofuranosidase: Q9L42_013400.
* Stachyose => D-Gal alpha 1->6D-Gal alpha 1->6D-Glucose. Stachyose + H2O <=> D-Gal alpha 1->6D-Gal alpha 1->6D-Glucose + D-Fructose (R03635, EC 3.2.1.26). Catalysed by beta-fructofuranosidase: Q9L42_013400.
* D-Glucose 1-phosphate <=> UDP-glucose. UTP + D-Glucose 1-phosphate <=> Diphosphate + UDP-glucose (R00289, EC 2.7.7.9). Catalysed by UTP--glucose-1-phosphate uridylyltransferase: galU (Q9L42_017015).
* D-Glucose 1-phosphate <=> alpha-D-Glucose 6-phosphate (R00959, EC 5.4.2.2). Catalysed by phosphoglucomutase: Q9L42_002110; phosphomannomutase / phosphoglucomutase: Q9L42_006065.

This pathway is Galactose metabolism - Methylomarinum roseum.
KEGG pathway mech00052
Class: Metabolism > Carbohydrate metabolism
